Gut microbiome atlas model msp_1842: Methane metabolism
Organism: unclassified Bacteroides (metagenomic species pangenome msp_1842)
3 reactions.
The model file names no subsystems; reactions are grouped by the subsystem or pathway that their identifiers have in BiGG, VMH, KEGG or MetaCyc, so a group may be only a fragment of its pathway.

- ATP + D-fructose-6-phosphate → ADP + D-fructose-1,6-bisphosphate in the cytosol. ATP:D-fructose-6-phosphate 1-phosphotransferase (EC 2.7.1.11), no gene assigned.
- H2O + D-fructose-1,6-bisphosphate → Phosphate + H+ + D-fructose-6-phosphate in the cytosol. D-Fructose-1,6-bisphosphate 1-phosphohydrolase (EC 3.1.3.11), no gene assigned.
- D-fructose-1,6-bisphosphate ⇌ Glycerone-phosphate + Glyceraldehyde3-phosphate in the cytosol. D-Fructose-1,6-bisphosphate D-glyceraldehyde-3-phosphate-lyase (EC 4.1.2.13), no gene assigned.